Pentose phosphate pathway in Lachancea nothofagi CBS 11611

Class: Carbohydrate degradation. Proteins placed by automatic annotation (unreviewed entries).

Sub-pathway: D-ribose 5-phosphate from D-ribulose 5-phosphate (non-oxidative stage)
Step 1 of 1: ribose-5-phosphate isomerase (EC 5.3.1.6). Genes: LANO_0H08768G (A0A1G4KLQ0)
  aldehydo-D-ribose 5-phosphate = D-ribulose 5-phosphate [RHEA:14657]

Sub-pathway: D-glyceraldehyde 3-phosphate and beta-D-fructose 6-phosphate from D-ribose 5-phosphate and D-xylulose 5-phosphate (non-oxidative stage)
Step 2 of 3: transaldolase (EC 2.2.1.2). Genes: LANO_0D09186G (A0A1G4JJA0)
  D-sedoheptulose 7-phosphate + D-glyceraldehyde 3-phosphate = D-erythrose 4-phosphate + beta-D-fructose 6-phosphate [RHEA:17053]

Sub-pathway: D-ribulose 5-phosphate from D-glucose 6-phosphate (oxidative stage)
Step 1 of 3: glucose-6-phosphate dehydrogenase (NADP(+)) (EC 1.1.1.49); glucose-6-phosphate dehydrogenase [NAD(P)(+)] (EC 1.1.1.363). Genes: LANO_0E00386G (A0A1G4JNU8)
  D-glucose 6-phosphate + NADP(+) = 6-phospho-D-glucono-1,5-lactone + NADPH + H(+) [RHEA:15841]
Step 3 of 3: phosphogluconate dehydrogenase (NADP(+)-dependent, decarboxylating) (EC 1.1.1.44). Genes: LANO_0C08284G (A0A1G4J9B1)
  6-phospho-D-gluconate + NADP(+) = D-ribulose 5-phosphate + CO2 + NADPH [RHEA:10116]

Sub-pathway: D-xylulose 5-phosphate from D-ribulose 5-phosphate (non-oxidative stage)
Step 1 of 1: ribulose-phosphate 3-epimerase (EC 5.1.3.1). Genes: LANO_0G05600G (A0A1G4KGV4)
  D-ribulose 5-phosphate = D-xylulose 5-phosphate [RHEA:13677]
